MapMan bin: Lipid metabolism > lipid degradation > phospholipase activities > phospholipase D activities > phospholipase D (PLD-alpha)
Species: Miscanthus sinensis
Database: MapMan bin assignment (PLAZA 5.0)
Identifier: 5.7.2.4.1
Parent bin: Lipid metabolism > lipid degradation > phospholipase activities > phospholipase D activities

Genes assigned to this bin (8):
- Misin01G329000
- Misin02G322600
- Misin03G176800
- Misin09G181900
- Misin16G069500
- Misin17G073900
- Misin18G184000
- Misin19G177400
